Riboflavin biosynthesis in Raphanus sativus

Class: Cofactor biosynthesis. Proteins placed by automatic annotation (unreviewed entries).

Sub-pathway: 5-amino-6-(D-ribitylamino)uracil from GTP
Step 1 of 4: GTP cyclohydrolase II (EC 3.5.4.25). Genes: LOC108821933 (A0A6J0KSE0), LOC108828554 (A0A6J0LC83)
  GTP + 4 H2O = 2,5-diamino-6-hydroxy-4-(5-phosphoribosylamino)-pyrimidine + formate + 2 phosphate + 3 H(+) [RHEA:23704]
Step 3 of 4: 5-amino-6-(5-phosphoribosylamino)uracil reductase (EC 1.1.1.193). Genes: LOC108805916 (A0A6J0JEF6)
  5-amino-6-(5-phospho-D-ribitylamino)uracil + NADP(+) = 5-amino-6-(5-phospho-D-ribosylamino)uracil + NADPH + H(+) [RHEA:17845]
  2,5-diamino-6-hydroxy-4-(5-phosphoribosylamino)-pyrimidine + H2O = 2,5,6-triamino-4-hydroxypyrimidine + D-ribose 5-phosphate [RHEA:23436]
  5-amino-6-(5-phospho-D-ribosylamino)uracil + H2O = 5,6-diaminouracil + D-ribose 5-phosphate [RHEA:55020]

Sub-pathway: riboflavin from 2-hydroxy-3-oxobutyl phosphate and 5-amino-6-(D-ribitylamino)uracil
Step 1 of 2: 6,7-dimethyl-8-ribityllumazine synthase (EC 2.5.1.78). Genes: LOC108847250 (A0A6J0MWE4), LOC108854864 (A0A6J0NKS8)
  (2S)-2-hydroxy-3-oxobutyl phosphate + 5-amino-6-(D-ribitylamino)uracil = 6,7-dimethyl-8-(1-D-ribityl)lumazine + phosphate + 2 H2O + H(+) [RHEA:26152]

Not placed at a step:
Other members. Genes: LOC108811968 (A0A6J0JWY6), LOC108819013 (A0A6J0KIS6)
